Organism: Pseudoduganella ginsengisoli. Proteins placed by automatic annotation (unreviewed entries).

Sub-pathway: S-adenosyl-L-methionine from L-methionine
Step 1 of 1: methionine adenosyltransferase (EC 2.5.1.6). Genes: metK (GM668_15835, A0A6L6Q1P2)
  L-methionine + ATP + H2O = S-adenosyl-L-methionine + phosphate + diphosphate [RHEA:21080]

Pathway: S-adenosyl-L-methionine biosynthesis (amino-acid biosynthesis) in Pseudoduganella ginsengisoli.
